A KEGG organism pathway
Organism: Anaerotignum sp. MB30-C6 (Prokaryotes > Bacteria > Clostridia > Anaerotignum)
Derived from the reference map by orthology, which does not show that the pathway is active here.

## Genes
- RBQ60_11990: DNA polymerase III subunit alpha [K02337; EC 2.7.7.7]
- RBQ60_08365: PolC-type DNA polymerase III [K03763; EC 2.7.7.7]
- dnaX (RBQ60_00425): DNA polymerase III subunit gamma/tau [K02343; EC 2.7.7.7]
- holB (RBQ60_01640): DNA polymerase III subunit delta' [K02341; EC 2.7.7.7]
- holA (RBQ60_10050): DNA polymerase III subunit delta [K02340; EC 2.7.7.7]
- dnaN (RBQ60_00010): DNA polymerase III subunit beta [K02338; EC 2.7.7.7]
- dnaB (RBQ60_01925): replicative DNA helicase [K02314; EC 5.6.2.3]
- dnaG (RBQ60_00745): DNA primase [K02316; EC 2.7.7.101]
- RBQ60_14115: single-stranded DNA-binding protein [K03111]
- RBQ60_00335: single-stranded DNA-binding protein [K03111]
- RBQ60_03555: single-stranded DNA-binding protein [K03111]
- RBQ60_04065: single-stranded DNA-binding protein [K03111]
- RBQ60_04915: single-stranded DNA-binding protein [K03111]
- rnhA (RBQ60_10320): ribonuclease HI [K03469; EC 3.1.26.4]
- polA (RBQ60_05320): DNA polymerase I [K02335; EC 2.7.7.7]
- ligA (RBQ60_05135): NAD-dependent DNA ligase LigA [K01972; EC 6.5.1.2]

This pathway is DNA replication - Anaerotignum sp. MB30-C6.
KEGG pathway anv03030
Class: Genetic Information Processing > Replication and repair
